Purine metabolism in Deinococcus phoenicis 1P10ME
Subsystem of EMBL GEMs Deinococcus phoenicis 1P10ME, a genome-scale metabolic model of Deinococcus phoenicis 1P10ME. It holds 4 reactions and 4 genes.
The model file names no subsystems; reactions are grouped by the subsystem or pathway that their identifiers have in BiGG, VMH, KEGG or MetaCyc, so a group may be only a fragment of its pathway.

- ATP + Deoxyadenosine -> ADP + DAMP + H+ in the cytosol. Deoxyadenosine kinase (EC 2.7.1.76), encoded by WP_034359613.1.
- ATP + Deoxyguanosine -> ADP + DGMP + H+ in the cytosol. Deoxyguanosine kinase (EC 2.7.1.113, 2.7.1.145, 2.7.1.74), encoded by WP_034359611.1.
- Guanosine + H2O -> Guanine + D-Ribose in the cytosol. Gnnuc (EC 3.2.2.8), encoded by WP_051517035.1.
- ATP + IDP -> ADP + ITP in the cytosol. Nucleoside diphosphate kinase  ATPIDP (EC 2.7.4.6), encoded by WP_034358874.1.